16bestgem Fucus serratus MALE: glutathione-mediated detoxification II
Organism: Fucus serratus
5 reactions and 69 genes.

- glutathione + RX -> a glutathione-S-conjugate + Halide in the cytosol. GSHTRAN-RXN, encoded by (F_serratus_M_contig4515_13735_1 and F_serratus_M_contig379_11924_1 and F_serratus_M_contig247_7864_1 and F_serratus_M_contig379_11923_1 and F_serratus_M_contig379_11922_1 and F_serratus_M_contig379_11925_1 and F_serratus_M_contig379_11921_1) or (F_serratus_M_contig396_12308_1) or (F_serratus_M_contig1227_1735_1) or (F_serratus_M_contig1090_839_1) or (F_serratus_M_contig5379_15486_1 and F_serratus_M_contig3248_10442_1) or (F_serratus_M_contig97_21033_1) or (F_serratus_M_contig1435_3116_1) or (F_serratus_M_contig2_5899_1 and F_serratus_M_contig441_13449_1 and F_serratus_M_contig2_5897_1 and F_serratus_M_contig441_13451_1 and F_serratus_M_contig2_5898_1 and F_serratus_M_contig2_5902_1 and F_serratus_M_contig5828_16301_1 and F_serratus_M_contig2_5900_1 and F_serratus_M_contig989_21170_1 and F_serratus_M_contig441_13456_1 and F_serratus_M_contig441_13457_1 and F_serratus_M_contig989_21169_1 and F_serratus_M_contig3230_10412_1 and F_serratus_M_contig4037_12542_1) or (F_serratus_M_contig669_17687_1) or (F_serratus_M_contig418_12918_1 and F_serratus_M_contig418_12920_1) or (F_serratus_M_contig782_19069_1) or (F_serratus_M_contig65_17459_1) or (F_serratus_M_contig191_5497_1 and F_serratus_M_contig3361_10770_1 and F_serratus_M_contig3361_10769_1) or (F_serratus_M_contig255_8188_1) or (F_serratus_M_contig2741_8813_1 and F_serratus_M_contig4444_13535_1 and F_serratus_M_contig5565_15836_1 and F_serratus_M_contig8083_19483_1) or (F_serratus_M_contig1132_1177_1) or (F_serratus_M_contig126_1951_1) or (F_serratus_M_contig255_8207_1 and F_serratus_M_contig5431_15592_1) or (F_serratus_M_contig191_5497_1 and F_serratus_M_contig3361_10770_1) or (F_serratus_M_contig441_13456_1 and F_serratus_M_contig441_13457_1 and F_serratus_M_contig441_13451_1 and F_serratus_M_contig2_5902_1 and F_serratus_M_contig989_21170_1 and F_serratus_M_contig379_11923_1 and F_serratus_M_contig2_5900_1 and F_serratus_M_contig441_13449_1 and F_serratus_M_contig2_5898_1 and F_serratus_M_contig4515_13735_1 and F_serratus_M_contig5828_16301_1 and F_serratus_M_contig247_7864_1 and F_serratus_M_contig3230_10412_1 and F_serratus_M_contig4037_12542_1 and F_serratus_M_contig379_11921_1 and F_serratus_M_contig2_5899_1 and F_serratus_M_contig2_5897_1 and F_serratus_M_contig379_11924_1 and F_serratus_M_contig989_21169_1 and F_serratus_M_contig379_11922_1 and F_serratus_M_contig379_11925_1) or (F_serratus_M_contig241_7677_1) or (F_serratus_M_contig396_12308_1 and F_serratus_M_contig4444_13535_1 and F_serratus_M_contig5565_15836_1 and F_serratus_M_contig8083_19483_1 and F_serratus_M_contig2741_8813_1) or (F_serratus_M_contig512_15040_1) or (F_serratus_M_contig2741_8813_1 and F_serratus_M_contig4444_13535_1 and F_serratus_M_contig8083_19483_1) or (F_serratus_M_contig633_17218_1) or (F_serratus_M_contig78_19050_1) or (F_serratus_M_contig3553_11394_1 and F_serratus_M_contig3867_12112_1) or (F_serratus_M_contig4424_13490_1 and F_serratus_M_contig7536_18801_1 and F_serratus_M_contig687_17933_1 and F_serratus_M_contig1748_4727_1 and F_serratus_M_contig1498_3415_1 and F_serratus_M_contig2902_9396_1) or (F_serratus_M_contig418_12920_1) or (F_serratus_M_contig418_12918_1) or (F_serratus_M_contig2_5897_1 and F_serratus_M_contig2_5898_1 and F_serratus_M_contig2_5902_1 and F_serratus_M_contig5828_16301_1 and F_serratus_M_contig441_13457_1 and F_serratus_M_contig4037_12542_1) or (F_serratus_M_contig2_5899_1 and F_serratus_M_contig2_5900_1 and F_serratus_M_contig441_13456_1 and F_serratus_M_contig3230_10412_1) or (F_serratus_M_contig947_20806_1) or (F_serratus_M_contig1510_3533_1).
- a glutathione-S-conjugate + H2O -> an (L-cysteinylglycine)-S-conjugate + L-glutamate in the cytosol. RXN-6641, encoded by F_serratus_M_contig1458_3233_1.
- a glutathione-S-conjugate [cytosol] + ATP [cytosol] + H2O [cytosol] -> a glutathione-S-conjugate [extracellular] + ADP [cytosol] + phosphate [cytosol] + H+ [cytosol]. TRANS-RXN-358, encoded by (F_serratus_M_contig1331_2478_1) or (F_serratus_M_contig927_20669_1).
- an L-cysteine-S-conjugate + H2O -> a thiol + pyruvate + ammonium in the cytosol. L-cysteine-S-conjugate thiol-lyase (deaminating), encoded by (F_serratus_M_contig21_6465_1) or (F_serratus_M_contig163_4181_1) or (F_serratus_M_contig6904_18003_1 and F_serratus_M_contig2835_9134_1) or (F_serratus_M_contig2097_6438_1) or (F_serratus_M_contig738_18639_1).
- S-adenosyl-L-methionine + a thiol -> S-adenosyl-L-homocysteine + a methyl thioether + H+ in the cytosol. thiol S-methyltransferase, encoded by F_serratus_M_contig1639_4226_1.

Genes: F_serratus_M_contig4515_13735_1, F_serratus_M_contig379_11924_1, F_serratus_M_contig247_7864_1, F_serratus_M_contig379_11923_1, F_serratus_M_contig379_11922_1, F_serratus_M_contig379_11925_1, F_serratus_M_contig379_11921_1, F_serratus_M_contig396_12308_1, F_serratus_M_contig1227_1735_1, F_serratus_M_contig1090_839_1, F_serratus_M_contig5379_15486_1, F_serratus_M_contig3248_10442_1, F_serratus_M_contig97_21033_1, F_serratus_M_contig1435_3116_1, F_serratus_M_contig2_5899_1, F_serratus_M_contig441_13449_1, F_serratus_M_contig2_5897_1, F_serratus_M_contig441_13451_1, F_serratus_M_contig2_5898_1, F_serratus_M_contig2_5902_1, F_serratus_M_contig5828_16301_1, F_serratus_M_contig2_5900_1, F_serratus_M_contig989_21170_1, F_serratus_M_contig441_13456_1, F_serratus_M_contig441_13457_1, F_serratus_M_contig989_21169_1, F_serratus_M_contig3230_10412_1, F_serratus_M_contig4037_12542_1, F_serratus_M_contig669_17687_1, F_serratus_M_contig418_12918_1, F_serratus_M_contig418_12920_1, F_serratus_M_contig782_19069_1, F_serratus_M_contig65_17459_1, F_serratus_M_contig191_5497_1, F_serratus_M_contig3361_10770_1, F_serratus_M_contig3361_10769_1, F_serratus_M_contig255_8188_1, F_serratus_M_contig2741_8813_1, F_serratus_M_contig4444_13535_1, F_serratus_M_contig5565_15836_1, F_serratus_M_contig8083_19483_1, F_serratus_M_contig1132_1177_1, F_serratus_M_contig126_1951_1, F_serratus_M_contig255_8207_1, F_serratus_M_contig5431_15592_1, F_serratus_M_contig241_7677_1, F_serratus_M_contig512_15040_1, F_serratus_M_contig633_17218_1, F_serratus_M_contig78_19050_1, F_serratus_M_contig3553_11394_1, F_serratus_M_contig3867_12112_1, F_serratus_M_contig4424_13490_1, F_serratus_M_contig7536_18801_1, F_serratus_M_contig687_17933_1, F_serratus_M_contig1748_4727_1, F_serratus_M_contig1498_3415_1, F_serratus_M_contig2902_9396_1, F_serratus_M_contig947_20806_1, F_serratus_M_contig1510_3533_1, F_serratus_M_contig1458_3233_1, F_serratus_M_contig21_6465_1, F_serratus_M_contig163_4181_1, F_serratus_M_contig6904_18003_1, F_serratus_M_contig2835_9134_1, F_serratus_M_contig2097_6438_1, F_serratus_M_contig738_18639_1, F_serratus_M_contig1639_4226_1, F_serratus_M_contig1331_2478_1, F_serratus_M_contig927_20669_1